Iron-sulfur cluster biosynthesis in Candidatus Doolittlea endobia

Class: Cofactor biosynthesis. Proteins placed by automatic annotation (unreviewed entries).

Other members. Genes: sufE (MHIR_DE00427, A0A143WSJ8)
